# Phototransduction - fly - Colobus angolensis palliatus (Angola colobus)
KEGG pathway cang04745
Organism: Colobus angolensis palliatus (Angola colobus) (Eukaryotes > Animals > Mammals > Primates)
Genes are placed on KEGG's reference pathway by orthology. The organism may not use every step.
Class: Organismal Systems > Sensory system

Phototransduction is the process that converts the signal of light (photons) into a change of membrane potential in photoreceptor cells. Drosophila visual signaling is initiated with the activation of rhodopsin by light. Rhodopsin is composed of a protein, opsin, covalently linked to a chromophore, 3-hydroxy-11-cis-retinal. Upon absorption of a light photon the chromophore is isomerized from the 11-cis to the all-trans configuration which induces a structural change that activates the opsin. This photoconversion activates heterotrimeric Gq protein via GTP-GDP exchange, releasing the G(alpha)q subunit. G(alpha)q activates PLC, generating InsP3 and DAG from PIP2. DAG may further release polyunsaturated fatty acids (PUFAs) via action of DAG lipase. This reaction leads to the opening of cation-selective channels (trp and trpl genes) and causes the depolarization of the photoreceptor cells. The transduction proteins rhodopsin, G(alpha)q, PLC, PKC, TRP, and TRPL are coordinated by a polymer of INAD scaffold proteins.

[Interactions and regulation (reference wiring, genes placed by orthology)]
- CALML6 group (CALML6, CALM2, CALML4, CALM1, CALML3, CALML5, CALM3, 105508278 [CALM]) binds MYO3B/MYO3A.
- MYO3B/MYO3A binds ACTB/ACTG1/105527739 [ACTB_G1].
- GNAQ activates PLCB2 group (PLCB2, PLCB1, PLCB3, PLCB4).
- PLCB2 group activates Diacylglycerol and D-myo-Inositol 1,4,5-trisphosphate.
- Diacylglycerol activates PRKCA.
- PRKCA activates TRPC4 by phosphorylation.
- D-myo-Inositol 1,4,5-trisphosphate activates ITPR1.
- Arachidonate activates TRPC4.
- Calcium cation activates PRKCA.
- Calcium cation binds CALML6 group.
- Calcium cation acts indirectly on TRPC4.

[Genes]
- GRK3 (105506642): beta-adrenergic receptor kinase 2 isoform X1 [K00910; EC 2.7.11.15]
- GRK2 (105512098): beta-adrenergic receptor kinase 1 [K00910; EC 2.7.11.15]
- CALML6 (105503892): calmodulin-like protein 6 isoform X1 [K02183]
- CALM2 (105507398): calmodulin isoform X1 [K02183]
- 105508278: calmodulin-alpha-like [K02183]
- CALML4 (105510515): LOW QUALITY PROTEIN: calmodulin-like protein 4 [K02183]
- CALM1 (105517053): calmodulin isoform X1 [K02183]
- CALML3 (105522538): calmodulin-like protein 3 [K02183]
- CALML5 (105522539): calmodulin-like protein 5 [K02183]
- CALM3 (105526853): calmodulin isoform X1 [K02183]
- PRKCA (105503488): protein kinase C alpha type [K02677; EC 2.7.11.13]
- CAMK2G (105502029): calcium/calmodulin-dependent protein kinase type II subunit gamma [K04515; EC 2.7.11.17]
- CAMK2A (105504229): calcium/calmodulin-dependent protein kinase type II subunit alpha isoform X1 [K04515; EC 2.7.11.17]
- CAMK2B (105515058): calcium/calmodulin-dependent protein kinase type II subunit beta [K04515; EC 2.7.11.17]
- CAMK2D (105516259): calcium/calmodulin-dependent protein kinase type II subunit delta isoform X1 [K04515; EC 2.7.11.17]
- GNAQ (105520744): guanine nucleotide-binding protein G(q) subunit alpha [K04634]
- ITPR1 (105508383): inositol 1,4,5-trisphosphate receptor type 1 [K04958]
- TRPC4 (105512528): transient receptor potential cation channel subfamily C member 4 [K04967]
- ACTB (105523205): actin beta/gamma 1 [K05692]
- ACTG1 (105524675): actin beta/gamma 1 [K05692]
- 105527739: actin beta/gamma 1 [K05692]
- PLCB2 (105505028): 1-phosphatidylinositol 4,5-bisphosphate phosphodiesterase beta-2 [K05858; EC 3.1.4.11]
- PLCB1 (105510999): 1-phosphatidylinositol 4,5-bisphosphate phosphodiesterase beta-1 [K05858; EC 3.1.4.11]
- PLCB3 (105512214): 1-phosphatidylinositol 4,5-bisphosphate phosphodiesterase beta-3 [K05858; EC 3.1.4.11]
- PLCB4 (105516588): 1-phosphatidylinositol 4,5-bisphosphate phosphodiesterase beta-4 isoform X1 [K05858; EC 3.1.4.11]
- MYO3B (105514517): myosin-IIIb isoform X1 [K08834; EC 2.7.11.1]
- MYO3A (105527501): myosin-IIIa [K08834; EC 2.7.11.1]
- DAGLB (105506304): sn1-specific diacylglycerol lipase beta isoform X1 [K13806; EC 3.1.1.116]
- DAGLA (105512294): sn1-specific diacylglycerol lipase alpha [K13806; EC 3.1.1.116]
- PPEF2 (105501354): serine/threonine-protein phosphatase with EF-hands 2 [K13807; EC 3.1.3.16]
- PPEF1 (105510429): serine/threonine-protein phosphatase with EF-hands 1 [K13807; EC 3.1.3.16]
